UMP biosynthesis via de novo pathway in Cecembia lonarensis LW9

Class: Pyrimidine metabolism. Proteins placed by automatic annotation (unreviewed entries).

Sub-pathway: (S)-dihydroorotate from bicarbonate
Step 1 of 3: carbamoyl-phosphate synthase (glutamine-hydrolyzing) (EC 6.3.5.5); glutaminase (EC 3.5.1.2). Genes: carA (B879_00298, K1L8H6)
  hydrogencarbonate + L-glutamine + 2 ATP + H2O = carbamoyl phosphate + L-glutamate + 2 ADP + phosphate + 2 H(+) [RHEA:18633]
  L-glutamine + H2O = L-glutamate + NH4(+) [RHEA:15889]
Step 2 of 3: aspartate carbamoyltransferase (EC 2.1.3.2). Genes: pyrB (B879_02494, K1L2A7)
  carbamoyl phosphate + L-aspartate = N-carbamoyl-L-aspartate + phosphate + H(+) [RHEA:20013]

Sub-pathway: orotate from (S)-dihydroorotate (quinone route)
Step 1 of 1: dihydroorotate dehydrogenase (quinone) (EC 1.3.5.2). Genes: pyrD (B879_01305, K1LIB5)
  (S)-dihydroorotate + a quinone = orotate + a quinol [RHEA:30187]

Sub-pathway: UMP from orotate
Step 1 of 2: orotate phosphoribosyltransferase (EC 2.4.2.10). Genes: pyrE (B879_03724, K1LBC5)
  orotidine 5'-phosphate + diphosphate = orotate + 5-phospho-alpha-D-ribose 1-diphosphate [RHEA:10380]
Step 2 of 2: orotidine-5'-phosphate decarboxylase (EC 4.1.1.23). Genes: pyrF (B879_01302, K1L0S0)
  orotidine 5'-phosphate + H(+) = UMP + CO2 [RHEA:11596]
